# Streptomycin biosynthesis - Thermosediminibacter oceani
KEGG pathway toc00521
Organism: Thermosediminibacter oceani (Prokaryotes > Bacteria > Clostridia > Thermosediminibacter)
The steps and any description are KEGG's general ones. This genome's genes are matched to them by orthology.
Class: Metabolism > Biosynthesis of other secondary metabolites

Streptomycin is an aminocyclitol-aminoglycoside antibiotic produced by Streptomyces griseus. Streptomycin consists of aminocyclitol (streptidine), 6-deoxyhexose (streptose), and N-methyl-L-glucosamine moieties, which are formed by independent biosynthetic pathways. All of the moieties are derived from D-glucose. The streptidine moiety is synthesized via myo-inositol, which is then oxidized at C-1 and transaminated to give scyllo-inosamine. After phosphorylation, the compound is transamidinated by arginine. The same procedure is repeated at the C-3 position. The streptose moiety is made from D-glucose via a dTDP-glucose pathway. The exact biosynthetic route for the N-methyl-L-glucosamine moiety is unknown, though the biosynthetic gene cluster have been proposed.

## Reactions
* D-Glucose 1-phosphate <=> D-Glucose 6-phosphate (R08639, EC 5.4.2.2). Catalysed by phosphomannomutase / phosphoglucomutase: Toce_0825.
* D-Glucose => D-Glucose 6-phosphate. ATP + D-Glucose <=> ADP + D-Glucose 6-phosphate (R00299, EC 2.7.1.2). Catalysed by glucokinase: Toce_1809.
